Diabetic cardiomyopathy - Zalophus californianus (California sea lion)
KEGG pathway zca05415
Organism: Zalophus californianus (California sea lion) (Eukaryotes > Animals > Mammals > Carnivora)
Genes are placed on KEGG's reference pathway by orthology. The organism may not use every step.
Class: Human Diseases > Cardiovascular disease

[Interactions and regulation (reference wiring, genes placed by orthology)]
  UDP-N-acetyl-alpha-D-glucosamine activates CAMK2B group (CAMK2B, CAMK2G, CAMK2D, CAMK2A) and PLN.
  UDP-N-acetyl-alpha-D-glucosamine inhibits SP1.
  CAMK2B group activates RYR2.
  SP1 indirectly activates ATP2A2/ATP2A1/ATP2A3.
  PRKCB indirectly activates NFKB1/RELA.
  NFKB1/RELA induces expression of MMP2/MMP9, COL1A1/COL1A2/COL3A1 and TGFB1/TGFB2/TGFB3.
  NFKB1/RELA indirectly activates AGT, REN and 113909271 [CMA1]/113909731 [CMA1].
  [Protein]-N(epsilon)-(carboxymethyl)lysine/[Protein]-N(epsilon)-(carboxyethyl)lysine/[Protein]-pyrraline indirectly activates NFKB1/RELA.
  [Protein]-N(epsilon)-(carboxymethyl)lysine/[Protein]-N(epsilon)-(carboxyethyl)lysine/[Protein]-pyrraline activates AGER.
  AGER indirectly activates MAPK12 group (MAPK12, MAPK11, MAPK14, MAPK13), the complex of CYBB + 113936564 [CYBA] + NCF1 + NCF2 + RAC1/RAC2/113919987 [RAC1] + NCF4, NFKB1/RELA and MAPK8/MAPK10/MAPK9.
  REN activates Angiotensin I.
  Hydrogen peroxide/Superoxide indirectly activates NFKB1/RELA.
  113909271 [CMA1]/113909731 [CMA1] activates Angiotensin II.
  AGTR1 indirectly activates the complex of CYBB + 113936564 [CYBA] + NCF1 + NCF2 + RAC1/RAC2/113919987 [RAC1] + NCF4.
  Fatty acid activates PPARA.
  PPARA induces expression of CPT1B, PDK4/PDK3/PDK2 and CD36.
  INS activates INSR.
  INSR activates IRS1 by phosphorylation.
  IRS1 has lost its interaction with PIK3CB group (PIK3CB, PIK3CA, PIK3CD, PIK3R3, PIK3R2, PIK3R1).
  PIK3CB group has lost its interaction with Phosphatidylinositol-3,4,5-trisphosphate.
  Phosphatidylinositol-3,4,5-trisphosphate activates AKT1/AKT3/AKT2.
  AKT1/AKT3/AKT2 indirectly activates MTOR.
  AKT1/AKT3/AKT2 activates TBC1D4 by phosphorylation.
  AKT1/AKT3/AKT2 has lost its interaction with GSK3B.
  GSK3B inhibits GYS2/GYS1 by phosphorylation.
  GYS2/GYS1 activates Starch.
  PTEN inhibits Phosphatidylinositol-3,4,5-trisphosphate by dephosphorylation.
  N-Acylsphingosine activates PRKCA/PRKCD, PTPA, PPP1CC/PPP1CA/PPP1CB, CTSD and PRKCZ.
  PRKCA/PRKCD inhibits IRS1 by phosphorylation.
  PDK4/PDK3/PDK2 inhibits PDHA2 group (PDHA2, PDHA1, PDHB, 113924052 [PDHB]).
  Hydrogen peroxide activates VDAC1 group (VDAC1, VDAC2, VDAC3, SLC25A4, SLC25A31, SLC25A6, SLC25A5, PPIF, 113927034 [VDAC1], 113933268 [VDAC1], 113922046 [VDAC3], 113924501 [SLC25A4S], 113933553 [SLC25A4S]).
  Hydrogen peroxide/Superoxide indirectly activates PRKCA/PRKCB/PRKCG.
  PRKCA/PRKCB/PRKCG indirectly inhibits NOS3.
  NOS3 activates Nitric oxide.
  UDP-N-acetyl-alpha-D-glucosamine inhibits NOS3.
  PARP1 inhibits GAPDH group (GAPDH, 113909169 [GAPDH], 113911035 [GAPDH], 113913597 [GAPDH], 113913722 [GAPDH], 113916044 [GAPDH], 113917354 [GAPDH], 113919871 [GAPDH], 113920624 [GAPDH], 113920765 [GAPDH], 113920768 [GAPDH], 113922940 [GAPDH], 113923369 [GAPDH], 113928550 [GAPDH], 113929024 [GAPDH], 113930739 [GAPDH], 113931507 [GAPDH], 113939099 [GAPDH], 118356080 [GAPDH], 118356088 [GAPDH], 118356511 [GAPDH], 118357023 [GAPDH]).
  TGFB1/TGFB2/TGFB3 activates TGFBR1/TGFBR2.
  TGFBR1/TGFBR2 activates SMAD2/SMAD3.
  SMAD2/SMAD3 induces expression of TGFB1/TGFB2/TGFB3, COL1A1/COL1A2/COL3A1 and MMP2/MMP9.
  113939154 [ACE]/113939873 [ACE] activates Angiotensin II.
  Angiotensin II activates AGTR1.
  AGTR1 indirectly activates PLCB2 group (PLCB2, PLCB3, PLCB1, PLCB4).
  D-Glucose indirectly activates PRKCB.
  PRKCB indirectly activates TGFB1/TGFB2/TGFB3, COL1A1/COL1A2/COL3A1 and MMP2/MMP9.
  Diacylglycerol activates PLCB2 group and PRKCB.
  D-Glucose indirectly inhibits G6PD.
  G6PD has lost its interaction with NADPH.
  GSR/113938054 [GSR] has lost its interaction with Glutathione.

[Genes]
  G6PD (113930596): glucose-6-phosphate 1-dehydrogenase isoform X1 [K00036; EC 1.1.1.49, 1.1.1.363]
  113909169: glyceraldehyde-3-phosphate dehydrogenase-like [K00134; EC 1.2.1.12]
  113911035: glyceraldehyde-3-phosphate dehydrogenase-like [K00134; EC 1.2.1.12]
  113913597: glyceraldehyde-3-phosphate dehydrogenase-like [K00134; EC 1.2.1.12]
  113913722: glyceraldehyde-3-phosphate dehydrogenase-like [K00134; EC 1.2.1.12]
  113916044: glyceraldehyde-3-phosphate dehydrogenase-like [K00134; EC 1.2.1.12]
  113917354: glyceraldehyde-3-phosphate dehydrogenase-like [K00134; EC 1.2.1.12]
  113919871: glyceraldehyde-3-phosphate dehydrogenase-like [K00134; EC 1.2.1.12]
  113920624: glyceraldehyde-3-phosphate dehydrogenase-like [K00134; EC 1.2.1.12]
  113920765: glyceraldehyde-3-phosphate dehydrogenase-like [K00134; EC 1.2.1.12]
  113920768: glyceraldehyde-3-phosphate dehydrogenase-like [K00134; EC 1.2.1.12]
  GAPDH (113922694): glyceraldehyde-3-phosphate dehydrogenase [K00134; EC 1.2.1.12]
  113922940: glyceraldehyde-3-phosphate dehydrogenase-like [K00134; EC 1.2.1.12]
  113923369: glyceraldehyde-3-phosphate dehydrogenase-like [K00134; EC 1.2.1.12]
  113928550: glyceraldehyde-3-phosphate dehydrogenase-like [K00134; EC 1.2.1.12]
  113929024: glyceraldehyde-3-phosphate dehydrogenase-like [K00134; EC 1.2.1.12]
  113930739: glyceraldehyde-3-phosphate dehydrogenase-like [K00134; EC 1.2.1.12]
  113931507: glyceraldehyde-3-phosphate dehydrogenase-like [K00134; EC 1.2.1.12]
  113939099: glyceraldehyde-3-phosphate dehydrogenase-like [K00134; EC 1.2.1.12]
  118356080: glyceraldehyde-3-phosphate dehydrogenase-like [K00134; EC 1.2.1.12]
  118356088: glyceraldehyde-3-phosphate dehydrogenase-like [K00134; EC 1.2.1.12]
  118356511: glyceraldehyde-3-phosphate dehydrogenase-like [K00134; EC 1.2.1.12]
  118357023: glyceraldehyde-3-phosphate dehydrogenase-like [K00134; EC 1.2.1.12]
  PDHA2 (113924972): pyruvate dehydrogenase E1 component subunit alpha, testis-specific form, mitochondrial [K00161; EC 1.2.4.1]
  PDHA1 (113930616): pyruvate dehydrogenase E1 component subunit alpha, somatic form, mitochondrial isoform X1 [K00161; EC 1.2.4.1]
  PDHB (113916646): pyruvate dehydrogenase E1 component subunit beta, mitochondrial [K00162; EC 1.2.4.1]
  113924052: pyruvate dehydrogenase E1 component subunit beta, mitochondrial-like isoform X1 [K00162; EC 1.2.4.1]
  SDHA (113928413): succinate dehydrogenase [ubiquinone] flavoprotein subunit, mitochondrial isoform X1 [K00234; EC 1.3.5.1]
  113908731: succinate dehydrogenase [ubiquinone] iron-sulfur subunit, mitochondrial [K00235; EC 1.3.5.1]
  113925738: LOW QUALITY PROTEIN: succinate dehydrogenase [ubiquinone] iron-sulfur subunit, mitochondrial-like [K00235; EC 1.3.5.1]
  SDHB (113939295): succinate dehydrogenase [ubiquinone] iron-sulfur subunit, mitochondrial [K00235; EC 1.3.5.1]
  113915905: succinate dehydrogenase (ubiquinone) cytochrome b560 subunit [K00236]
  SDHC (113932312): succinate dehydrogenase cytochrome b560 subunit, mitochondrial [K00236]
  SDHD (113913831): succinate dehydrogenase [ubiquinone] cytochrome b small subunit, mitochondrial isoform X1 [K00237]
  113927231: succinate dehydrogenase (ubiquinone) membrane anchor subunit [K00237]
  GSR (113924467): glutathione reductase, mitochondrial isoform X1 [K00383; EC 1.8.1.7]
  113938054: glutathione reductase, mitochondrial-like [K00383; EC 1.8.1.7]
  113914728: LOW QUALITY PROTEIN: cytochrome b-c1 complex subunit Rieske, mitochondrial-like [K00411; EC 7.1.1.8]
  113936090: cytochrome b-c1 complex subunit Rieske, mitochondrial [K00411; EC 7.1.1.8]
  CYTB (4355793): cytochrome b [K00412]
  113926313: ubiquinol-cytochrome c reductase cytochrome c1 subunit [K00413]
  113917309: ubiquinol-cytochrome c reductase core subunit 1 [K00414]
  113932530: ubiquinol-cytochrome c reductase core subunit 2 [K00415]
  113924949: ubiquinol-cytochrome c reductase subunit 6 [K00416]
  113915330: ubiquinol-cytochrome c reductase subunit 7 [K00417]
  113916725: ubiquinol-cytochrome c reductase subunit 7 [K00417]
  113920996: ubiquinol-cytochrome c reductase subunit 7 [K00417]
  113922904: ubiquinol-cytochrome c reductase subunit 7 [K00417]
  113929477: ubiquinol-cytochrome c reductase subunit 7 [K00417]
  113929909: ubiquinol-cytochrome c reductase subunit 7 [K00417]
  113928989: ubiquinol-cytochrome c reductase subunit 8 [K00418]
  113912962: ubiquinol-cytochrome c reductase subunit 9 [K00419]
  113916653: ubiquinol-cytochrome c reductase subunit 10 [K00420]
  113920123: ubiquinol-cytochrome c reductase subunit 10 [K00420]
  GYS2 (113922161): glycogen [starch] synthase, liver [K00693; EC 2.4.1.11]
  GYS1 (113935675): glycogen [starch] synthase, muscle isoform X1 [K00693; EC 2.4.1.11]
  GFPT2 (113928841): glutamine--fructose-6-phosphate aminotransferase [isomerizing] 2 isoform X1 [K00820; EC 2.6.1.16]
  GFPT1 (113937312): glutamine--fructose-6-phosphate aminotransferase [isomerizing] 1 [K00820; EC 2.6.1.16]
  PDK4 (113911203): pyruvate dehydrogenase kinase, isozyme 4 [K00898; EC 2.7.11.2]
  PDK3 (113931457): pyruvate dehydrogenase kinase, isozyme 3 isoform X1 [K00898; EC 2.7.11.2]
  PDK2 (113939319): pyruvate dehydrogenase kinase, isozyme 2 isoform X1 [K00898; EC 2.7.11.2]
  PIK3CB (113917022): phosphatidylinositol 4,5-bisphosphate 3-kinase catalytic subunit beta isoform isoform X1 [K00922; EC 2.7.1.153]
  PIK3CA (113918898): phosphatidylinositol 4,5-bisphosphate 3-kinase catalytic subunit alpha isoform [K00922; EC 2.7.1.153]
  PIK3CD (113924761): phosphatidylinositol 4,5-bisphosphate 3-kinase catalytic subunit delta isoform isoform X1 [K00922; EC 2.7.1.153]
  PTEN (113918785): phosphatidylinositol 3,4,5-trisphosphate 3-phosphatase and dual-specificity protein phosphatase PTEN [K01110; EC 3.1.3.16, 3.1.3.48, 3.1.3.67]
  113939154: angiotensin-converting enzyme isoform X1 [K01283; EC 3.4.15.1]
  113939873: LOW QUALITY PROTEIN: angiotensin-converting enzyme-like protein Ace3 [K01283; EC 3.4.15.1]
  113909271: mast cell protease 4-like [K01329; EC 3.4.21.39]
  113909731: chymase isoform X1 [K01329; EC 3.4.21.39]
  CTSD (113914624): cathepsin D [K01379; EC 3.4.23.5]
  REN (113932910): renin isoform X1 [K01380; EC 3.4.23.15]
  MMP2 (113936159): 72 kDa type IV collagenase [K01398; EC 3.4.24.24]
  MMP9 (113937554): LOW QUALITY PROTEIN: matrix metalloproteinase-9 [K01403; EC 3.4.24.35]
  ATP8 (4355789): ATP synthase F0 subunit 8 [K02125]
  ATP6 (4355788): ATP synthase F0 subunit 6 [K02126]
  113912591: F-type H+-transporting ATPase subunit b [K02127]
  ATP5PB (113924798): ATP synthase F(0) complex subunit B1, mitochondrial [K02127]
  113924993: F-type H+-transporting ATPase subunit b [K02127]
  113929839: F-type H+-transporting ATPase subunit b [K02127]
  118356834: F-type H+-transporting ATPase subunit b [K02127]
  113911785: F-type H+-transporting ATPase subunit c [K02128]
  113912413: F-type H+-transporting ATPase subunit c [K02128]
  113916546: F-type H+-transporting ATPase subunit c [K02128]
  ATP5MC3 (113919175): ATP synthase F(0) complex subunit C3, mitochondrial [K02128]
  ATP5MC2 (113921855): ATP synthase F(0) complex subunit C2, mitochondrial isoform X1 [K02128]
  113924510: F-type H+-transporting ATPase subunit c [K02128]
  113929199: F-type H+-transporting ATPase subunit c [K02128]
  113936755: F-type H+-transporting ATPase subunit c [K02128]
  113937717: F-type H+-transporting ATPase subunit c [K02128]
  ATP5MC1 (113939560): ATP synthase F(0) complex subunit C1, mitochondrial isoform X1 [K02128]
  113910552: F-type H+-transporting ATPase subunit 6 [K02131]
  ATP5PF (113916473): ATP synthase-coupling factor 6, mitochondrial isoform X1 [K02131]
  113924334: F-type H+-transporting ATPase subunit 6 [K02131]
  113925168: F-type H+-transporting ATPase subunit 6 [K02131]
  113932917: F-type H+-transporting ATPase subunit 6 [K02131]
  113933086: F-type H+-transporting ATPase subunit 6 [K02131]
  113934839: F-type H+-transporting ATPase subunit 6 [K02131]
  113936225: F-type H+-transporting ATPase subunit 6 [K02131]
  ATP5F1A (113912583): ATP synthase subunit alpha, mitochondrial [K02132]
  ATP5F1B (113922573): ATP synthase subunit beta, mitochondrial [K02133; EC 7.1.2.2]
  ATP5F1D (113917088): LOW QUALITY PROTEIN: ATP synthase subunit delta, mitochondrial [K02134]
  ATP5F1E (113938644): ATP synthase subunit epsilon, mitochondrial [K02135]
  113916664: F-type H+-transporting ATPase subunit gamma [K02136]
  ATP5F1C (113922064): ATP synthase subunit gamma, mitochondrial isoform X1 [K02136]
  113931520: F-type H+-transporting ATPase subunit gamma [K02136]
  113910274: F-type H+-transporting ATPase subunit O [K02137]
  113911305: F-type H+-transporting ATPase subunit O [K02137]
  ATP5PO (113918544): ATP synthase subunit O, mitochondrial isoform X1 [K02137]
  113919721: F-type H+-transporting ATPase subunit d [K02138]
  113920673: F-type H+-transporting ATPase subunit d [K02138]
  113921886: F-type H+-transporting ATPase subunit d [K02138]
  113922775: F-type H+-transporting ATPase subunit d [K02138]
  113924279: F-type H+-transporting ATPase subunit d [K02138]
  113929105: F-type H+-transporting ATPase subunit d [K02138]
  113930829: F-type H+-transporting ATPase subunit d [K02138]
  113931478: F-type H+-transporting ATPase subunit d [K02138]
  113937102: F-type H+-transporting ATPase subunit d [K02138]
  ATP5PD (113939471): ATP synthase subunit d, mitochondrial [K02138]
  118356289: F-type H+-transporting ATPase subunit d [K02138]
  118356418: F-type H+-transporting ATPase subunit d [K02138]
  118357011: F-type H+-transporting ATPase subunit d [K02138]
  118357105: F-type H+-transporting ATPase subunit d [K02138]
  118357243: F-type H+-transporting ATPase subunit d [K02138]
  COX1 (4355790): cytochrome c oxidase subunit I [K02256; EC 7.1.1.9]
  COX2 (4355791): cytochrome c oxidase subunit II [K02261]
  COX3 (4355792): cytochrome c oxidase subunit III [K02262]
  113923759: cytochrome c oxidase subunit 4 [K02263]
  113930718: cytochrome c oxidase subunit 4 [K02263]
  113935939: cytochrome c oxidase subunit 4 [K02263]
  113936988: cytochrome c oxidase subunit 4 [K02263]
  113910035: cytochrome c oxidase subunit 5a [K02264]
  113924373: cytochrome c oxidase subunit 5b [K02265]
  113937506: cytochrome c oxidase subunit 5b [K02265]
  113911411: cytochrome c oxidase subunit 6a [K02266]
  113912698: cytochrome c oxidase subunit 6a [K02266]
  113912785: cytochrome c oxidase subunit 6a [K02266]
  113922885: cytochrome c oxidase subunit 6a [K02266]
  113932138: cytochrome c oxidase subunit 6a [K02266]
  113933286: cytochrome c oxidase subunit 6a [K02266]
  113937313: cytochrome c oxidase subunit 6a [K02266]
  113919493: cytochrome c oxidase subunit 6b [K02267]
  113920877: cytochrome c oxidase subunit 6b [K02267]
  113922861: cytochrome c oxidase subunit 6b [K02267]
  113928873: cytochrome c oxidase subunit 6b [K02267]
  113932787: cytochrome c oxidase subunit 6b [K02267]
  113933690: cytochrome c oxidase subunit 6b [K02267]
  113935658: cytochrome c oxidase subunit 6b [K02267]
  113935893: cytochrome c oxidase subunit 6b [K02267]
  113936123: cytochrome c oxidase subunit 6b [K02267]
  113910988: cytochrome c oxidase subunit 6c [K02268]
  113922735: cytochrome c oxidase subunit 6c [K02268]
  118356769: cytochrome c oxidase subunit 6c [K02268]
  113914679: cytochrome c oxidase subunit 7a [K02270]
  113922403: cytochrome c oxidase subunit 7a [K02270]
  113925227: cytochrome c oxidase subunit 7a [K02270]
  113927616: cytochrome c oxidase subunit 7a [K02270]
  113935661: cytochrome c oxidase subunit 7a [K02270]
  113936745: cytochrome c oxidase subunit 7a [K02270]
  COX7A2L (113938347): cytochrome c oxidase subunit 7a [K02270]
  118356054: cytochrome c oxidase subunit 7a [K02270]
  118356194: cytochrome c oxidase subunit 7a [K02270]
  113914243: cytochrome c oxidase subunit 7b [K02271]
  113915131: cytochrome c oxidase subunit 7b [K02271]
  113919563: cytochrome c oxidase subunit 7b [K02271]
  113925088: cytochrome c oxidase subunit 7b [K02271]
  113931503: cytochrome c oxidase subunit 7b [K02271]
  118356894: cytochrome c oxidase subunit 7b [K02271]
  113908893: cytochrome c oxidase subunit 7c [K02272]
  113913901: cytochrome c oxidase subunit 7c [K02272]
  113917812: cytochrome c oxidase subunit 7c [K02272]
  113924844: cytochrome c oxidase subunit 7c [K02272]
  113929849: cytochrome c oxidase subunit 7c [K02272]
  113931482: cytochrome c oxidase subunit 7c [K02272]
  113938009: cytochrome c oxidase subunit 7c [K02272]
  113914501: cytochrome c oxidase subunit 8 [K02273]
  113923771: cytochrome c oxidase subunit 8 [K02273]
  113924066: cytochrome c oxidase subunit 8 [K02273]
  113927572: cytochrome c oxidase subunit 8 [K02273]
  113932958: cytochrome c oxidase subunit 8 [K02273]
  113938694: cytochrome c oxidase subunit 8 [K02273]
  NFKB1 (113924266): nuclear factor NF-kappa-B p105 subunit isoform X1 [K02580]
  PIK3R3 (113911688): phosphatidylinositol 3-kinase regulatory subunit gamma isoform X1 [K02649]
  PIK3R2 (113917179): phosphatidylinositol 3-kinase regulatory subunit beta [K02649]
  PIK3R1 (113928897): phosphatidylinositol 3-kinase regulatory subunit alpha isoform X1 [K02649]
  PRKCA (113939477): protein kinase C alpha type isoform X1 [K02677; EC 2.7.11.13]
  GSK3B (113918509): glycogen synthase kinase-3 beta isoform X1 [K03083; EC 2.7.11.26]
  ND1 (4355794): NADH dehydrogenase subunit 1 [K03878; EC 7.1.1.2]
  ND2 (4355795): NADH dehydrogenase subunit 2 [K03879; EC 7.1.1.2]
  ND3 (4355796): NADH dehydrogenase subunit 3 [K03880; EC 7.1.1.2]
  ND4 (4355797): NADH dehydrogenase subunit 4 [K03881; EC 7.1.1.2]
  ND4L (4355798): NADH dehydrogenase subunit 4L [K03882; EC 7.1.1.2]
  ND5 (4355799): NADH dehydrogenase subunit 5 [K03883; EC 7.1.1.2]
  ND6 (4355800): NADH dehydrogenase subunit 6 [K03884; EC 7.1.1.2]
  NDUFS1 (113919936): NADH-ubiquinone oxidoreductase 75 kDa subunit, mitochondrial [K03934; EC 7.1.1.2]
  NDUFS2 (113932201): NADH dehydrogenase [ubiquinone] iron-sulfur protein 2, mitochondrial isoform X1 [K03935; EC 7.1.1.2]
  NDUFS3 (113913911): NADH dehydrogenase [ubiquinone] iron-sulfur protein 3, mitochondrial [K03936; EC 7.1.1.2]
  113911645: NADH dehydrogenase (ubiquinone) Fe-S protein 4 [K03937]
  NDUFS4 (113929521): NADH dehydrogenase [ubiquinone] iron-sulfur protein 4, mitochondrial [K03937]
  113931189: NADH dehydrogenase (ubiquinone) Fe-S protein 4 [K03937]
  113927778: NADH dehydrogenase (ubiquinone) Fe-S protein 5 [K03938]
  NDUFS5 (113927801): NADH dehydrogenase [ubiquinone] iron-sulfur protein 5 [K03938]
  113937005: NADH dehydrogenase (ubiquinone) Fe-S protein 5 [K03938]
  NDUFS6 (113929658): NADH dehydrogenase [ubiquinone] iron-sulfur protein 6, mitochondrial isoform X1 [K03939]
  NDUFS7 (113916151): NADH dehydrogenase [ubiquinone] iron-sulfur protein 7, mitochondrial isoform X1 [K03940; EC 7.1.1.2]
  NDUFS8 (113914353): NADH dehydrogenase [ubiquinone] iron-sulfur protein 8, mitochondrial [K03941; EC 7.1.1.2]
  NDUFV1 (113915204): NADH dehydrogenase [ubiquinone] flavoprotein 1, mitochondrial [K03942; EC 7.1.1.2]
  NDUFV2 (113912409): NADH dehydrogenase [ubiquinone] flavoprotein 2, mitochondrial isoform X1 [K03943; EC 7.1.1.2]
  113914779: NADH dehydrogenase [ubiquinone] flavoprotein 2, mitochondrial-like [K03943; EC 7.1.1.2]
  113920393: NADH dehydrogenase [ubiquinone] flavoprotein 2, mitochondrial-like [K03943; EC 7.1.1.2]
  NDUFV3 (113918208): NADH dehydrogenase [ubiquinone] flavoprotein 3, mitochondrial isoform X1 [K03944]
  113928501: NADH dehydrogenase (ubiquinone) flavoprotein 3 [K03944]
  113908037: NADH dehydrogenase (ubiquinone) 1 alpha subcomplex subunit 1 [K03945]
  113909655: NADH dehydrogenase (ubiquinone) 1 alpha subcomplex subunit 1 [K03945]
  113914078: NADH dehydrogenase (ubiquinone) 1 alpha subcomplex subunit 1 [K03945]
  113917199: NADH dehydrogenase (ubiquinone) 1 alpha subcomplex subunit 1 [K03945]
  113917862: NADH dehydrogenase (ubiquinone) 1 alpha subcomplex subunit 1 [K03945]
  113918892: NADH dehydrogenase (ubiquinone) 1 alpha subcomplex subunit 1 [K03945]
  113920583: NADH dehydrogenase (ubiquinone) 1 alpha subcomplex subunit 1 [K03945]
  113920690: NADH dehydrogenase (ubiquinone) 1 alpha subcomplex subunit 1 [K03945]
  113922818: NADH dehydrogenase (ubiquinone) 1 alpha subcomplex subunit 1 [K03945]
  113929533: NADH dehydrogenase (ubiquinone) 1 alpha subcomplex subunit 1 [K03945]
  NDUFA1 (113931401): NADH dehydrogenase [ubiquinone] 1 alpha subcomplex subunit 1 [K03945]
  113934784: NADH dehydrogenase (ubiquinone) 1 alpha subcomplex subunit 1 [K03945]
  113937435: NADH dehydrogenase (ubiquinone) 1 alpha subcomplex subunit 1 [K03945]
  118356633: NADH dehydrogenase (ubiquinone) 1 alpha subcomplex subunit 1 [K03945]
  118356882: NADH dehydrogenase (ubiquinone) 1 alpha subcomplex subunit 1 [K03945]
  113919327: NADH dehydrogenase (ubiquinone) 1 alpha subcomplex subunit 2 [K03946]
  NDUFA2 (113929103): NADH dehydrogenase [ubiquinone] 1 alpha subcomplex subunit 2 [K03946]
  113911583: NADH dehydrogenase (ubiquinone) 1 alpha subcomplex subunit 3 [K03947]
  113914357: NADH dehydrogenase (ubiquinone) 1 alpha subcomplex subunit 3 [K03947]
  113914893: NADH dehydrogenase (ubiquinone) 1 alpha subcomplex subunit 3 [K03947]
  113922790: NADH dehydrogenase (ubiquinone) 1 alpha subcomplex subunit 3 [K03947]
  113931319: NADH dehydrogenase (ubiquinone) 1 alpha subcomplex subunit 3 [K03947]
  NDUFA3 (113935895): NADH dehydrogenase [ubiquinone] 1 alpha subcomplex subunit 3 [K03947]
  113909155: NADH dehydrogenase (ubiquinone) 1 alpha subcomplex subunit 4 [K03948]
  113911381: NADH dehydrogenase (ubiquinone) 1 alpha subcomplex subunit 4 [K03948]
  COXFA4 (113911895): cytochrome c oxidase subunit NDUFA4 [K03948]
  113915657: NADH dehydrogenase (ubiquinone) 1 alpha subcomplex subunit 4 [K03948]
  113918704: NADH dehydrogenase (ubiquinone) 1 alpha subcomplex subunit 4 [K03948]
  COXFA4L2 (113921503): NADH dehydrogenase [ubiquinone] 1 alpha subcomplex subunit 4-like 2 [K03948]
  113931398: NADH dehydrogenase (ubiquinone) 1 alpha subcomplex subunit 4 [K03948]
  113933567: NADH dehydrogenase (ubiquinone) 1 alpha subcomplex subunit 4 [K03948]
  113937504: NADH dehydrogenase (ubiquinone) 1 alpha subcomplex subunit 4 [K03948]
  113938051: NADH dehydrogenase (ubiquinone) 1 alpha subcomplex subunit 4 [K03948]
  113938352: NADH dehydrogenase (ubiquinone) 1 alpha subcomplex subunit 4 [K03948]
  NDUFA5 (113911734): NADH dehydrogenase [ubiquinone] 1 alpha subcomplex subunit 5 isoform X1 [K03949]
  113919925: NADH dehydrogenase (ubiquinone) 1 alpha subcomplex subunit 5 [K03949]
  113923802: NADH dehydrogenase (ubiquinone) 1 alpha subcomplex subunit 5 [K03949]
  113927239: NADH dehydrogenase (ubiquinone) 1 alpha subcomplex subunit 5 [K03949]
  113928925: NADH dehydrogenase (ubiquinone) 1 alpha subcomplex subunit 5 [K03949]
  NDUFA6 (113921591): NADH dehydrogenase [ubiquinone] 1 alpha subcomplex subunit 6 [K03950]
  NDUFA7 (113917598): NADH dehydrogenase [ubiquinone] 1 alpha subcomplex subunit 7 [K03951]
  NDUFA8 (113934048): NADH dehydrogenase [ubiquinone] 1 alpha subcomplex subunit 8 [K03952]
  NDUFA9 (113922724): NADH dehydrogenase [ubiquinone] 1 alpha subcomplex subunit 9, mitochondrial [K03953]
  NDUFA10 (113920580): NADH dehydrogenase [ubiquinone] 1 alpha subcomplex subunit 10, mitochondrial [K03954]
  NDUFAB1 (113932454): acyl carrier protein, mitochondrial [K03955]
  NDUFA11 (113916759): NADH dehydrogenase [ubiquinone] 1 alpha subcomplex subunit 11 [K03956]
  NDUFB1 (113908954): NADH dehydrogenase [ubiquinone] 1 beta subcomplex subunit 1 [K03957]
  113911795: NADH dehydrogenase (ubiquinone) 1 beta subcomplex subunit 1 [K03957]
  113912479: NADH dehydrogenase (ubiquinone) 1 beta subcomplex subunit 1 [K03957]
  113916205: NADH dehydrogenase (ubiquinone) 1 beta subcomplex subunit 1 [K03957]
  113925679: NADH dehydrogenase (ubiquinone) 1 beta subcomplex subunit 1 [K03957]
  NDUFB2 (113911619): NADH dehydrogenase [ubiquinone] 1 beta subcomplex subunit 2, mitochondrial [K03958]
  NDUFB3 (113920563): NADH dehydrogenase [ubiquinone] 1 beta subcomplex subunit 3 [K03959]
  NDUFB4 (113918479): NADH dehydrogenase [ubiquinone] 1 beta subcomplex subunit 4 [K03960]
  118356917: NADH dehydrogenase (ubiquinone) 1 beta subcomplex subunit 4 [K03960]
  NDUFB5 (113917957): NADH dehydrogenase [ubiquinone] 1 beta subcomplex subunit 5, mitochondrial [K03961]
  NDUFB6 (113933996): NADH dehydrogenase [ubiquinone] 1 beta subcomplex subunit 6 isoform X1 [K03962]
  NDUFB7 (113916286): NADH dehydrogenase [ubiquinone] 1 beta subcomplex subunit 7 [K03963]
  NDUFB8 (113923573): NADH dehydrogenase [ubiquinone] 1 beta subcomplex subunit 8, mitochondrial [K03964]
  NDUFB9 (113936929): NADH dehydrogenase [ubiquinone] 1 beta subcomplex subunit 9 [K03965]
  118356796: NADH dehydrogenase (ubiquinone) 1 beta subcomplex subunit 9 [K03965]
  NDUFB10 (113933001): NADH dehydrogenase [ubiquinone] 1 beta subcomplex subunit 10 [K03966]
  113924059: NADH dehydrogenase (ubiquinone) 1 subunit C1 [K03967]
  NDUFC1 (113925439): NADH dehydrogenase [ubiquinone] 1 subunit C1, mitochondrial isoform X1 [K03967]
  NDUFC2 (113914678): NADH dehydrogenase [ubiquinone] 1 subunit C2 [K03968]
  AGTR1 (113915804): type-1 angiotensin II receptor [K04166]
  TGFBR2 (113916407): TGF-beta receptor type-2 [K04388; EC 2.7.11.30]
  113919987: Ras-related C3 botulinum toxin substrate 1 [K04392]
  RAC1 (113932378): ras-related C3 botulinum toxin substrate 1 [K04392]
  MAPK8 (113922602): mitogen-activated protein kinase 8 isoform X1 [K04440; EC 2.7.11.24]
  MAPK10 (113925863): mitogen-activated protein kinase 10 isoform X1 [K04440; EC 2.7.11.24]
  MAPK9 (113928769): mitogen-activated protein kinase 9 isoform X1 [K04440; EC 2.7.11.24]
  MAPK12 (113921975): mitogen-activated protein kinase 12 isoform X1 [K04441; EC 2.7.11.24]
  MAPK11 (113923113): mitogen-activated protein kinase 11 isoform X1 [K04441; EC 2.7.11.24]
  MAPK14 (113926549): mitogen-activated protein kinase 14 isoform X1 [K04441; EC 2.7.11.24]
  MAPK13 (113927499): mitogen-activated protein kinase 13 isoform X1 [K04441; EC 2.7.11.24]
  AKT1 (113910017): RAC-alpha serine/threonine-protein kinase isoform X1 [K04456; EC 2.7.11.1]
  AKT3 (113932035): RAC-gamma serine/threonine-protein kinase isoform X1 [K04456; EC 2.7.11.1]
  AKT2 (113935537): RAC-beta serine/threonine-protein kinase isoform X1 [K04456; EC 2.7.11.1]
  SMAD2 (113913242): mothers against decapentaplegic homolog 2 isoform X1 [K04500]
  CAMK2B (113911484): calcium/calmodulin-dependent protein kinase type II subunit beta isoform X1 [K04515; EC 2.7.11.17]
  CAMK2G (113921368): calcium/calmodulin-dependent protein kinase type II subunit gamma isoform X1 [K04515; EC 2.7.11.17]
  CAMK2D (113925843): calcium/calmodulin-dependent protein kinase type II subunit delta isoform X1 [K04515; EC 2.7.11.17]
  CAMK2A (113929050): calcium/calmodulin-dependent protein kinase type II subunit alpha isoform X1 [K04515; EC 2.7.11.17]
  INS (113914580): insulin [K04526]
  INSR (113916517): insulin receptor isoform X1 [K04527; EC 2.7.10.1]
  TGFBR1 (113934484): LOW QUALITY PROTEIN: TGF-beta receptor type-1 [K04674; EC 2.7.11.30]
  SP1 (113921297): transcription factor Sp1 [K04684]
  RELA (113914948): transcription factor p65 [K04735]
  RYR2 (113919323): LOW QUALITY PROTEIN: ryanodine receptor 2 [K04962]
  PLN (113927633): phospholamban [K05852]
  ATP2A2 (113912650): sarcoplasmic/endoplasmic reticulum calcium ATPase 2 [K05853; EC 7.2.2.10]
  ATP2A1 (113933138): sarcoplasmic/endoplasmic reticulum calcium ATPase 1 isoform X1 [K05853; EC 7.2.2.10]
  ATP2A3 (113939436): sarcoplasmic/endoplasmic reticulum calcium ATPase 3 isoform X1 [K05853; EC 7.2.2.10]
  PLCB2 (113909205): 1-phosphatidylinositol 4,5-bisphosphate phosphodiesterase beta-2 isoform X1 [K05858; EC 3.1.4.11]
  PLCB3 (113915286): 1-phosphatidylinositol 4,5-bisphosphate phosphodiesterase beta-3 [K05858; EC 3.1.4.11]
  PLCB1 (113937245): 1-phosphatidylinositol 4,5-bisphosphate phosphodiesterase beta-1 isoform X1 [K05858; EC 3.1.4.11]
  PLCB4 (113937989): 1-phosphatidylinositol 4,5-bisphosphate phosphodiesterase beta-4 isoform X1 [K05858; EC 3.1.4.11]
  113927034: voltage-dependent anion channel protein 1 [K05862]
  VDAC1 (113928933): voltage-dependent anion-selective channel protein 1 isoform X1 [K05862]
  113933268: voltage-dependent anion channel protein 1 [K05862]
  113924501: solute carrier family 25 (mitochondrial adenine nucleotide translocator), member 4/5/6/31 [K05863]
  SLC25A4 (113924817): ADP/ATP translocase 1 [K05863]
  SLC25A31 (113925955): ADP/ATP translocase 4 isoform X1 [K05863]
  SLC25A6 (113931264): ADP/ATP translocase 3 [K05863]
  SLC25A5 (113931446): ADP/ATP translocase 2 [K05863]
  113933553: solute carrier family 25 (mitochondrial adenine nucleotide translocator), member 4/5/6/31 [K05863]
  PRKCD (113918529): protein kinase C delta type isoform X1 [K06068; EC 2.7.11.13]
  COL1A1 (113907859): LOW QUALITY PROTEIN: collagen alpha-1(I) chain [K06236]
  COL1A2 (113910930): collagen alpha-2(I) chain [K06236]
  CD36 (113911048): platelet glycoprotein 4 isoform X1 [K06259]
  PPP1CC (113912840): serine/threonine-protein phosphatase PP1-gamma catalytic subunit [K06269; EC 3.1.3.16]
  PPP1CA (113914784): serine/threonine-protein phosphatase PP1-alpha catalytic subunit [K06269; EC 3.1.3.16]
  PPP1CB (113937582): serine/threonine-protein phosphatase PP1-beta catalytic subunit [K06269; EC 3.1.3.16]
  SLC2A4 (113939593): solute carrier family 2, facilitated glucose transporter member 4 isoform X1 [K07191]
  MTOR (113929550): serine/threonine-protein kinase mTOR isoform X1 [K07203; EC 2.7.11.1]
  PPARA (113921263): peroxisome proliferator-activated receptor alpha [K07294]
  SLC2A1 (113930851): MFS transporter, SP family, solute carrier family 2 (facilitated glucose transporter), member 1 [K07299]
  RAC2 (113922696): ras-related C3 botulinum toxin substrate 2 isoform X1 [K07860]
  113936564: cytochrome b-245, alpha polypeptide [K08009]
  NCF2 (113931998): neutrophil cytosol factor 2 isoform X1 [K08010]
  NCF1 (113931739): neutrophil cytosol factor 1 [K08011]
  NCF4 (113923107): neutrophil cytosol factor 4 [K08012]
  CPT2 (113911907): carnitine O-palmitoyltransferase 2, mitochondrial isoform X1 [K08766; EC 2.3.1.21]
  PPIF (113923899): peptidyl-prolyl cis-trans isomerase F, mitochondrial isoform X1 [K09565; EC 5.2.1.8]
  AGT (113923905): angiotensinogen isoform X1 [K09821]
  NDUFB11 (113930220): NADH dehydrogenase [ubiquinone] 1 beta subcomplex subunit 11, mitochondrial [K11351]
  NDUFA12 (113922087): NADH dehydrogenase [ubiquinone] 1 alpha subcomplex subunit 12 [K11352]
  NDUFA13 (113918932): NADH dehydrogenase [ubiquinone] 1 alpha subcomplex subunit 13 [K11353]
  NOS3 (113911718): nitric oxide synthase, endothelial isoform X1 [K13242; EC 1.14.13.39]
  TGFB1 (113936424): transforming growth factor beta-1 proprotein isoform X1 [K13375]
  TGFB2 (113932123): transforming growth factor beta-2 proprotein isoform X1 [K13376]
  TGFB3 (113910186): transforming growth factor beta-3 proprotein isoform X1 [K13377]
  VDAC2 (113923387): voltage-dependent anion-selective channel protein 2 [K15040]
  113922046: voltage-dependent anion channel protein 3 [K15041]
  VDAC3 (113925640): voltage-dependent anion-selective channel protein 3 isoform X1 [K15041]
  IRS1 (113920032): insulin receptor substrate 1 [K16172]
  PTPA (113934045): serine/threonine-protein phosphatase 2A activator [K17605]
  TBC1D4 (113919745): TBC1 domain family member 4 [K17902]
  PRKCZ (113924857): protein kinase C zeta type isoform X1 [K18952; EC 2.7.11.13]
  CPT1B (113922398): carnitine O-palmitoyltransferase 1, muscle isoform isoform X1 [K19523; EC 2.3.1.21]
  PRKCB (113932280): protein kinase C beta type isoform X1 [K19662; EC 2.7.11.13]
  PRKCG (113935801): protein kinase C gamma type isoform X1 [K19663; EC 2.7.11.13]
  COL3A1 (113920173): collagen type III alpha [K19720]
  AGER (113926528): advanced glycosylation end product-specific receptor [K19722]
  CYBB (113930268): NADPH oxidase 2 [K21421; EC 1.-.-.-]
  MPC1 (113927279): mitochondrial pyruvate carrier 1 [K22138]
  MPC1L (113931218): mitochondrial pyruvate carrier 1 [K22138]
  MPC2 (113932429): mitochondrial pyruvate carrier 2 [K22139]
  118356759: mitochondrial pyruvate carrier 2 [K22139]
  SMAD3 (113909118): mothers against decapentaplegic homolog 3 isoform X1 [K23605]
  PARP1 (113932788): poly [ADP-ribose] polymerase 1 [K24070; EC 2.4.2.30]
